Chromatin organisation > post-translational histone modification > histone lysine methylation > class-I histone methyltransferase activities > PRC2 histone methylation complex > associated protein factors > PRC2-recruiting factor (TRB)
Tarenaya hassleriana, MapMan bin assignment (PLAZA 5.0)

Identifier: 12.3.3.2.1.2.1
Parent bin: Chromatin organisation > post-translational histone modification > histone lysine methylation > class-I histone methyltransferase activities > PRC2 histone methylation complex > associated protein factors

Genes assigned to this bin (2):
- THA.LOC104825384
- THA.LOC104815403
